# Cell cycle organisation > germline development > gamete fusion > gamete membrane fusogen (HAP2)

Organism: Helianthus annuus
Source: MapMan bin assignment (PLAZA 5.0)

Genes assigned to this bin (1):
- HanXRQChr02g0035411

Identifier: 13.7.2.1
Parent bin: Cell cycle organisation > germline development > gamete fusion
